Vitamins and Cofactor Biosynthesis in Planktotalea frisia SH6 1
Subsystem of EMBL GEMs Planktotalea frisia SH6 1, a genome-scale metabolic model of Planktotalea frisia SH6 1. It holds 4 reactions and 4 genes.
The model file names no subsystems; reactions are grouped by the subsystem or pathway that their identifiers have in BiGG, VMH, KEGG or MetaCyc, so a group may be only a fragment of its pathway.

1. Acyl Carrier Protein Synthase (ACPS), EC 3.6.1.-
   Coenzyme A + H2O => 2 H+ + Pantetheine 4'-phosphate + Adenosine 3',5'-bisphosphate  (cytosol)
   Genes: PFRI_RS04090 [WP_072629469_1]

2. Oxygen Independent coproporphyrinogen-III oxidase (CPPPGOAN2)
   2 S-Adenosyl-L-methionine + Coproporphyrinogen III + 2 Nicotinamide adenine dinucleotide phosphate - reduced + 2 Ferredoxin (oxidized form 4:2) => 2 CO2 + 2 5'-Deoxyadenosine + 2 H+ + 2 L-Methionine + 2 Nicotinamide adenine dinucleotide phosphate + Protoporphyrinogen IX + 2 Ferredoxin (reduced form 4:2)  (cytosol)
   Genes: hemW [WP_072630748_1]

3. 5,10-methylenetetrahydrofolate reductase (FADH2) (MTHFR), EC 1.7.99.5
   Flavin adenine dinucleotide reduced + H+ + 5,10-Methylenetetrahydrofolate => 5-Methyltetrahydrofolate + Flavin adenine dinucleotide oxidized  (cytosol)
   Genes: PFRI_RS09715 [WP_072630511_1]

4. Phosphopantothenate-cysteine ligase (PPNCL), EC 6.3.2.5
   D-4'-Phosphopantothenate + CTP + L-Cysteine => N-((R)-4-Phosphopantothenoyl)-L-cysteine + CDP + H+ + Phosphate  (cytosol)
   Genes: coaBC [WP_072630866_1]